(R)-pantothenate biosynthesis in Halobacillus salinus

Class: Cofactor biosynthesis. Proteins placed by automatic annotation (unreviewed entries).

Sub-pathway: (R)-pantoate from 3-methyl-2-oxobutanoate
Step 1 of 2: 3-methyl-2-oxobutanoate hydroxymethyltransferase (EC 2.1.2.11). Genes: panB (E4663_06055, A0A4Z0H3R7)
  (6R)-5,10-methylene-5,6,7,8-tetrahydrofolate + 3-methyl-2-oxobutanoate + H2O = 2-dehydropantoate + (6S)-5,6,7,8-tetrahydrofolate [RHEA:11824]
Step 2 of 2: 2-dehydropantoate 2-reductase (EC 1.1.1.169). Genes: E4663_02575 (A0A4Z0H1Q1), E4663_08480 (A0A4Z0H7K9)
  (R)-pantoate + NADP(+) = 2-dehydropantoate + NADPH + H(+) [RHEA:16233]

Sub-pathway: beta-alanine from L-aspartate
Step 1 of 1: aspartate 1-decarboxylase (EC 4.1.1.11). Genes: panD (E4663_06065, A0A4Z0H5R6)
  L-aspartate + H(+) = beta-alanine + CO2 [RHEA:19497]

Sub-pathway: (R)-pantothenate from (R)-pantoate and beta-alanine
Step 1 of 1: pantoate--beta-alanine ligase (AMP-forming) (EC 6.3.2.1). Genes: panC (E4663_06060, A0A4Z0H602)
  (R)-pantoate + beta-alanine + ATP = (R)-pantothenate + AMP + diphosphate + H(+) [RHEA:10912]
